Pathway: Carbon fixation in photosynthetic organisms - Microbacterium albipurpureum
KEGG pathway malp00710
Organism: Microbacterium albipurpureum (Prokaryotes > Bacteria > Actinomycetota > Microbacterium)
Projected from a reference pathway through KEGG orthologs, so not all of it need apply to this organism.
Class: Metabolism > Energy metabolism

[CAM (Crassulacean acid metabolism), dark (module M00168, complete in this genome)]
1) Phosphoenolpyruvate + CO2 => Oxaloacetate. Orthophosphate + Oxaloacetate <=> H2O + Phosphoenolpyruvate + CO2 (R00345, EC 4.1.1.31). Catalysed by phosphoenolpyruvate carboxylase: QSU92_02035.
2) Oxaloacetate => (S)-Malate. (S)-Malate + NAD+ <=> Oxaloacetate + NADH + H+ (R00342, EC 1.1.1.37). Catalysed by malate dehydrogenase: QSU92_08200.

[Reductive pentose phosphate cycle (Calvin cycle) (module M00165, partly present)]
1) CO2 + D-Ribulose 1,5-bisphosphate => 3-Phospho-D-glycerate. Reaction R00024. No gene is listed for this step.
2) 3-Phospho-D-glycerate => 3-Phospho-D-glyceroyl phosphate. ATP + 3-Phospho-D-glycerate <=> ADP + 3-Phospho-D-glyceroyl phosphate (R01512, EC 2.7.2.3). Catalysed by phosphoglycerate kinase: QSU92_16195.
3) 3-Phospho-D-glyceroyl phosphate => D-Glyceraldehyde 3-phosphate. D-Glyceraldehyde 3-phosphate + Orthophosphate + NAD+ <=> 3-Phospho-D-glyceroyl phosphate + NADH + H+ (R01061, EC 1.2.1.12). Catalysed by glyceraldehyde 3-phosphate dehydrogenase (phosphorylating): gap (QSU92_16190).
4) D-Glyceraldehyde 3-phosphate <=> Glycerone phosphate (R01015, EC 5.3.1.1). Catalysed by triosephosphate isomerase (TIM): tpiA (QSU92_16200).
5) D-Glyceraldehyde 3-phosphate + Glycerone phosphate => D-Fructose 1,6-bisphosphate. D-Fructose 1,6-bisphosphate <=> Glycerone phosphate + D-Glyceraldehyde 3-phosphate (R01068, EC 4.1.2.13). Catalysed by fructose-bisphosphate aldolase, class II: fbaA (QSU92_01845); fructose-bisphosphate aldolase, class I: QSU92_07505.
6) D-Fructose 1,6-bisphosphate => D-Fructose 6-phosphate. D-Fructose 1,6-bisphosphate + H2O <=> D-Fructose 6-phosphate + Orthophosphate (R00762, EC 3.1.3.11). Catalysed by fructose-1,6-bisphosphatase II: glpX (QSU92_01840).
7) D-Fructose 6-phosphate + D-Glyceraldehyde 3-phosphate <=> D-Erythrose 4-phosphate + D-Xylulose 5-phosphate (R01067, EC 2.2.1.1). Catalysed by transketolase: QSU92_11730, QSU92_11735, tkt (QSU92_16240).
8) D-Erythrose 4-phosphate + Glycerone phosphate => Sedoheptulose 1,7-bisphosphate. Sedoheptulose 1,7-bisphosphate <=> Glycerone phosphate + D-Erythrose 4-phosphate (R01829, EC 4.1.2.13). Catalysed by fructose-bisphosphate aldolase, class II: fbaA; fructose-bisphosphate aldolase, class I: QSU92_07505.
9) From the product of step 7: D-Erythrose 4-phosphate + D-Fructose 6-phosphate => Sedoheptulose 7-phosphate + D-Glyceraldehyde 3-phosphate. Sedoheptulose 7-phosphate + D-Glyceraldehyde 3-phosphate <=> D-Erythrose 4-phosphate + D-Fructose 6-phosphate (R08575, EC 2.2.1.2). Catalysed by transaldolase: tal (QSU92_16235).
10) From the product of step 8: Sedoheptulose 1,7-bisphosphate => Sedoheptulose 7-phosphate. Reaction R01845. No gene is listed for this step.
11) Sedoheptulose 7-phosphate + D-Glyceraldehyde 3-phosphate <=> D-Ribose 5-phosphate + D-Xylulose 5-phosphate (R01641, EC 2.2.1.1). Catalysed by transketolase: QSU92_11730, QSU92_11735, tkt.
12) D-Ribose 5-phosphate <=> D-Ribulose 5-phosphate (R01056, EC 5.3.1.6). Catalysed by ribose 5-phosphate isomerase B: QSU92_00330, QSU92_06940.
13) From the product of step 11: D-Xylulose 5-phosphate => D-Ribulose 5-phosphate. D-Ribulose 5-phosphate <=> D-Xylulose 5-phosphate (R01529, EC 5.1.3.1). Catalysed by ribulose-phosphate 3-epimerase: rpe (QSU92_17050).
14) D-Ribulose 5-phosphate => D-Ribulose 1,5-bisphosphate. Reaction R01523. No gene is listed for this step.

[Modules complete in this genome]
* CAM (Crassulacean acid metabolism), dark (M00168)
